Aromatic amino acid biosynthesis in Hydrogenovibrio crunogenus SP-41

Genome GCF_004786015.1 (Gammaproteobacteria); 17 of 23 orthologous groups present.

- AroG1, 3-deoxy-D-arabino-heptulosonate 7-phosphate (DAHP) synthase (COG0722; EC 2.5.1.54): GHNINEIG_RS07300 (WP_135796039.1, 355 aa)
- AroB, 3-dehydroquinate synthetase (COG0337; EC 4.2.3.4): GHNINEIG_RS11325 (WP_135796735.1, 358 aa)
- AroQ, 3-dehydroquinate dehydratase (COG0757; EC 4.2.1.10): GHNINEIG_RS02255 (WP_135795138.1, 144 aa)
- AroE, Shikimate 5-dehydrogenase (COG0169; EC 1.1.1.25): GHNINEIG_RS00710 (WP_135794877.1, 277 aa)
- AroK, Shikimate kinase (COG0703; EC 2.7.1.71): GHNINEIG_RS11330 (WP_135796883.1, 174 aa)
- AroA, 5-enolpyruvylshikimate-3-phosphate synthase (COG0128; EC 2.5.1.19): GHNINEIG_RS06320 (WP_135795860.1, 445 aa)
- AroC, Chorismate synthase (COG0082; EC 4.2.3.5): GHNINEIG_RS08140 (WP_135796181.1, 366 aa)
- PheA, Chorismate mutase (COG1605; EC 5.4.99.5): GHNINEIG_RS06305 (WP_135795857.1, 367 aa)
- PheA2, Prephenate dehydratase (COG0077; EC 4.2.1.51): GHNINEIG_RS06305 (WP_135795857.1, 367 aa)
- TyrA, Prephenate dehydrogenase (COG0287; EC 1.3.1.12): GHNINEIG_RS06315 (WP_135795859.1, 286 aa)
- TrpE, Anthranilate/para-aminobenzoate synthases component I (COG0147): GHNINEIG_RS01355 (WP_135794995.1, 501 aa), GHNINEIG_RS03510 (WP_135795363.1, 453 aa)
- PabA, Anthranilate/para-aminobenzoate synthase component II (glutamine amidotransferase) (COG0512): GHNINEIG_RS01360 (WP_135794996.1, 197 aa)
- TrpD, Anthranilate phosphoribosyltransferase glycosyltransferase domain (COG0547; EC 2.4.2.18): GHNINEIG_RS01365 (WP_135794997.1, 340 aa), GHNINEIG_RS06125 (WP_135795828.1, 327 aa)
- TrpF, Phosphoribosylanthranilate isomerase (COG0135; EC 5.3.1.24): GHNINEIG_RS04290 (WP_317616031.1, 213 aa)
- TrpC, Indole-3-glycerol phosphate synthase (COG0134; EC 4.1.1.48): GHNINEIG_RS01370 (WP_135794998.1, 268 aa)
- TrpA, Tryptophan synthase alpha chain (COG0159; EC 4.2.1.20): GHNINEIG_RS04300 (WP_135795501.1, 272 aa)
- TrpB, Tryptophan synthase beta chain (COG0133; EC 4.2.1.20): GHNINEIG_RS04295 (WP_135795500.1, 401 aa), GHNINEIG_RS10480 (WP_135796601.1, 400 aa)
Not found in this genome: AroGA (COG2876), AroG2 (COG3200), AroD (COG0710), AroK2 (COG1685), AroH (COG4401), TrpB2 (COG1350)
